A6K1V9
Organism: Rattus norvegicus (translated from human by orthology)
Identifier: A6K1V9

Regulation collected from pathway and interaction resources:
Creb1 (Cyclic AMP-responsive element-binding protein 1) activates A6K1V9 [SPIKE; PMID 20864035]
Gata2 (Endothelial transcription factor GATA-2) induces transcription of A6K1V9 [ARACNe-GTEx, DoRothEA-A, ORegAnno, DoRothEA confidence A; PMID 22951020]
Hes1 (Transcription factor HES-1) represses transcription of A6K1V9 [Pavlidis2021; PMID 28464285]
Irf3 induces transcription of A6K1V9 [Pavlidis2021; PMID 28464285]